Pathway: C5-Branched dibasic acid metabolism - Leptospira weilii
KEGG pathway lwl00660
Organism: Leptospira weilii (Prokaryotes > Bacteria > Spirochaetota > Leptospira)
Derived from the reference map by orthology, which does not show that the pathway is active here.
Class: Metabolism > Carbohydrate metabolism

Isoleucine biosynthesis, pyruvate => 2-oxobutanoate (module M00535, complete in this genome):
Step 1: Pyruvate => (R)-2-Methylmalate. Acetyl-CoA + Pyruvate + H2O <=> (R)-2-Methylmalate + CoA (R07399, EC 2.3.3.21). Catalysed by (R)-citramalate synthase: FHG68_10575.
Step 2: (R)-2-Methylmalate <=> 2-Methylmaleate. (R)-2-Methylmalate <=> 2-Methylmaleate + H2O (R03896, EC 4.2.1.35). Catalysed by 3-isopropylmalate/(R)-2-methylmalate dehydratase large subunit: leuC (FHG68_09235); 3-isopropylmalate/(R)-2-methylmalate dehydratase small subunit: leuD (FHG68_09240).
Step 3: 2-Methylmaleate <=> D-erythro-3-Methylmalate. 2-Methylmaleate + H2O <=> D-erythro-3-Methylmalate (R03898, EC 4.2.1.35). Catalysed by 3-isopropylmalate/(R)-2-methylmalate dehydratase large subunit: leuC; 3-isopropylmalate/(R)-2-methylmalate dehydratase small subunit: leuD.
Step 4: D-erythro-3-Methylmalate <=> 2-Oxobutanoate. 2-Oxobutanoate + CO2 + NADH + H+ <=> D-erythro-3-Methylmalate + NAD+ (R00994, EC 1.1.1.85). Catalysed by 3-isopropylmalate dehydrogenase: leuB (FHG68_09515).

Further reactions:
  Pyruvate => (S)-2-Acetolactate. (S)-2-Acetolactate + CO2 <=> 2 Pyruvate (R00226, EC 2.2.1.6). Catalysed by acetolactate synthase I/II/III large subunit: ilvB (FHG68_13005); acetolactate synthase I/III small subunit: ilvN (FHG68_13000).
  L-erythro-3-Methylmalyl-CoA <=> 2-Methylfumaryl-CoA. L-erythro-3-Methylmalyl-CoA <=> 2-Methylfumaryl-CoA + H2O (R05076, EC 4.2.1.148). Catalysed by 2-methylfumaryl-CoA hydratase: FHG68_12355.
  Itaconate <=> Itaconyl-CoA. ATP + Itaconate + CoA <=> ADP + Orthophosphate + Itaconyl-CoA (R02404, EC 6.2.1.5). Catalysed by succinyl-CoA synthetase alpha subunit: sucD (FHG68_14525); succinyl-CoA synthetase beta subunit: sucC (FHG68_14520).

Modules complete in this genome:
  Isoleucine biosynthesis, pyruvate => 2-oxobutanoate (M00535)
